Organism: Zea mays P39
Source: MaizeGDB_E2P2_P39 E2P2 pathway table (computationally predicted pathway/genome database)

Reactions in order:
1. H+ + NADPH + pyridoxal <=> NADP+ + pyridoxine (EC 1.1.1.65)
   enzyme: pyridoxine 4-dehydrogenase, encoded by Zm00040ab083040, Zm00040ab103030, Zm00040ab125360, Zm00040ab234810
2. ATP + pyridoxine => H+ + ADP + pyridoxine 5'-phosphate (EC 2.7.1.35)
   enzyme: pyridoxal kinase, encoded by Zm00040ab145160
3. dioxygen + pyridoxine 5'-phosphate => hydrogen peroxide + pyridoxal 5'-phosphate (EC 1.4.3.5)
   enzyme: pyridoxal 5'-phosphate synthase, encoded by Zm00040ab001260, Zm00040ab029660, Zm00040ab261550
4. ATP + pyridoxamine => H+ + ADP + pyridoxamine 5'-phosphate (EC 2.7.1.35)
   no enzyme is linked to this step in the database
5. dioxygen + H2O + pyridoxamine 5'-phosphate => ammonium + hydrogen peroxide + pyridoxal 5'-phosphate (EC 1.4.3.5)
   no enzyme is linked to this step in the database
6. pyridoxal + ATP => pyridoxal 5'-phosphate + H+ + ADP (EC 2.7.1.35)
   no enzyme is linked to this step in the database

Genes (8): Zm00040ab083040, Zm00040ab103030, Zm00040ab125360, Zm00040ab234810, Zm00040ab145160, Zm00040ab001260, Zm00040ab029660, Zm00040ab261550

Pathway name: pyridoxal 5'-phosphate salvage I

Identifier: PLPSAL-PWY
Synonyms: vitamin B6 salvage I
Pathway class: Vitamin B6 Biosynthesis
Evidence in the reference record: experimental

Summary (from the reference record of this pathway):
General background: Vitamin B6 (VB6) exists in various forms such as the vitamers pyridoxal, pyridoxine and pyridoxamine from which the corresponding phosphorylated derivatives are formed. The active form of vitamin B6, i.e. pyridoxal 5'-phosphate (PLP) is metabolized via two pathways, the de novo biosynthetic pathway and the salvage pathway (this pathway) [PMID 16157873] [PMID 17512961]. VB6 is of essential importance for the survival of any organism as it acts as coenzyme for many enzymes (e.g. transaminases, decarboxylases, dehydratases, racemases) involved in the metabolism of amino acids [PMID 2192609]. In addition, VB6 has been shown to possess a perceived anti-oxidative property which biological significance however remains to be determined [PMID 10687384]. Animals do not have the metabolic ability to biosynthesize VB6 and have to intake the vitamin in their diet. It has been a subject of research to evaluate the evolution of the biosynthesis of vitamin B6 and derivatives in eubacteria, archaebacteria, and eukaryotes indicating the dynamic nature of this pathway, retention of enzymes/reactions involved in the interconversion of a range of vitamers [PMID 10024608] and the resulting differentiation of heterotrophy among the various species [PMID 15483325]. About the pathway: The pyridoxal 5'-phosphate salvage pathway comprises two main reactions catalyzed by pyridoxal kinase (PK) and pyridoxine 5'-phosphate oxidase (PPOX). The former enzyme catalyzes the transfer of a phosphate group from ATP to the 5-hydroxyl group of the B6 vitamers pyridoxal, pyridoxine and pyridoxamine, hence creating either the final pyridoxal 5'-phosphate (PLP) or the phosphorylated intermediates of pyridoxine and pyridoxamine. The enzyme has been isolated from and partially characterized in Arabidopsis thaliana being shown a close similarity to the structure of the mammalian counterpart enzyme [PMID 12244454]. In addition, pyridoxal kinase from Arabidopsis also was shown to contribute to the regulation of Na(+) and K(+) homeostasis [PMID 11910005] and root hair development in Arabidopsis [PMID 12068103]. The 5'-phosphorylated intermediates of pyridoxine and pyridoxamine are substrates for the bifunctional pyridoxine (pyridoxamine) 5'-phosphate oxidase (PPOX) catalyzing their oxidative conversion to pyridoxal 5'-phosphate (PLP). Two isoforms of this enzyme had been partially purified and characterized from wheat expressing different preferences for either pyridoxine 5'- phosphate alone or for both pyridoxine and pyridoxamine 5'-phosphate [PMID 7138019]. The gene encoding PPOX has also been cloned from Arabidopsis, recombinant expressed and partially characterized. In contrary to pyridoxal kinase (PK) predicted to be a cytosolic protein [PMID 12068103] the gene encoding pyridoxine (pyridoxamine) 5'-phosphate oxidase carries a N-terminal plastidial targeting signal [PMID 17224143].
